Disease: Microsatellite Instability
Species: Mus musculus
Database: Rat Genome Database disease ontology annotations
Description: The occurrence of highly polymorphic mono- and dinucleotide MICROSATELLITE REPEATS in somatic cells. It is a form of genome instability associated with defects in DNA MISMATCH REPAIR.
Identifier: DOID:9000027
Synonyms: Replication Error Phenotype
Parent terms: is a Genomic Instability
Evidence codes: ISO sequence orthology

Genes annotated directly (18):
- Tarbp2 (TARBP2, RISC loading complex RNA binding subunit): ISO from CTD PMID:25701956
- Bax (BCL2-associated X protein): ISO from CTD PMID:25701956
- Acvr2a (activin receptor IIA): ISO from CTD PMID:25701956
- Mir155 (microRNA 155): ISO from CTD PMID:25701956
- Setd2 (SET domain containing 2): ISO from CTD PMID:25701956
- Mir21a (microRNA 21a): ISO from CTD PMID:25701956
- Tgfbr2 (transforming growth factor, beta receptor II): ISO from CTD PMID:25701956
- Hdac2 (histone deacetylase 2): ISO from CTD PMID:25701956
- Msh3 (mutS homolog 3): ISO from CTD PMID:25701956
- Arid1a (AT-rich interaction domain 1A): ISO from CTD PMID:25701956
- Smc2 (structural maintenance of chromosomes 2): ISO PMID:24483990
- Xrcc1 (X-ray repair complementing 1): ISO from CTD PMID:37400750
- Braf (B-Raf proto-oncogene, serine/threonine kinase): ISO from CTD PMID:25701956
- Mthfr (methylenetetrahydrofolate reductase): ISO from CTD PMID:17350979
- Xpo5 (exportin 5): ISO from CTD PMID:25701956
- Ercc1 (excision repair cross-complementing rodent repair deficiency, complementation group 1): ISO from CTD PMID:37400750
- Rnf43 (ring finger protein 43): ISO PMID:25344691; ISO PMID:26297255; ISO PMID:32236609
- Msh6 (mutS homolog 6): ISO PMID:18417481; ISO from CTD PMID:25701956
